# Tyrosine metabolism - Fusarium verticillioides
KEGG pathway fvr00350
Organism: Fusarium verticillioides (Eukaryotes > Fungi > Ascomycetes > Sordariomycetes)
Genes are placed on KEGG's reference pathway by orthology. The organism may not use every step.
Class: Metabolism > Amino acid metabolism

Tyrosine degradation, tyrosine => homogentisate (module M00044, complete in this genome):
Step 1: L-Tyrosine <=> 3-(4-Hydroxyphenyl)pyruvate. L-Tyrosine + 2-Oxoglutarate <=> 3-(4-Hydroxyphenyl)pyruvate + L-Glutamate (R00734, EC 2.6.1.1, 2.6.1.5, 2.6.1.57, 2.6.1.9). Catalysed by histidinol-phosphate aminotransferase: FVEG_04205; aromatic amino acid aminotransferase I / 2-aminoadipate transaminase: FVEG_01416, FVEG_03489; aspartate aminotransferase, cytoplasmic: FVEG_06348, FVEG_12365; aspartate aminotransferase, mitochondrial: FVEG_11407.
Step 2: 3-(4-Hydroxyphenyl)pyruvate => Homogentisate. 3-(4-Hydroxyphenyl)pyruvate + Oxygen <=> Homogentisate + CO2 (R02521, EC 1.13.11.27). Catalysed by 4-hydroxyphenylpyruvate dioxygenase: FVEG_04630.
Step 3: Homogentisate => 4-Maleylacetoacetate. Homogentisate + Oxygen <=> 4-Maleylacetoacetate (R02519, EC 1.13.11.5). Catalysed by homogentisate 1,2-dioxygenase: FVEG_02332, FVEG_03311, FVEG_04413, FVEG_09414.
Step 4: 4-Maleylacetoacetate <=> 4-Fumarylacetoacetate (R03181, EC 5.2.1.2). Catalysed by maleylacetoacetate isomerase: FVEG_13215.
Step 5: 4-Fumarylacetoacetate => Acetoacetate + Fumarate. Acetoacetate + Fumarate <=> 4-Fumarylacetoacetate + H2O (R01364, EC 3.7.1.2). Catalysed by fumarylacetoacetase: FVEG_04414, FVEG_06735, FVEG_13218.

Catecholamine biosynthesis, tyrosine => dopamine => noradrenaline => adrenaline (module M00042, partly present):
Step 1: L-Tyrosine => 3,4-Dihydroxy-L-phenylalanine. L-Tyrosine + Oxygen <=> 3,4-Dihydroxy-L-phenylalanine + H2O (R00731, EC 1.14.18.1). Catalysed by tyrosinase: FVEG_01614, FVEG_03534, FVEG_03589, FVEG_04071, FVEG_06859, FVEG_07441, FVEG_07596, FVEG_07657, FVEG_08309, FVEG_09948, FVEG_10660, FVEG_11137, FVEG_11735, FVEG_12404, FVEG_12513, FVEG_12936, FVEG_13776.
Step 2: 3,4-Dihydroxy-L-phenylalanine => Dopamine. 3,4-Dihydroxy-L-phenylalanine <=> Dopamine + CO2 (R02080, EC 4.1.1.28). Catalysed by aromatic-L-amino-acid/L-tryptophan decarboxylase: FVEG_04215, FVEG_12988.
Step 3: Dopamine => L-Noradrenaline. Reaction R02535. No gene is listed for this step.
Step 4: L-Noradrenaline => L-Adrenaline. Reaction R02533. No gene is listed for this step.

Further reactions:
* 3,4-Dihydroxyphenylacetate => Homovanillate. S-Adenosyl-L-methionine + 3,4-Dihydroxyphenylacetate <=> S-Adenosyl-L-homocysteine + Homovanillate (R03304, EC 2.1.1.6). Catalysed by catechol O-methyltransferase: FVEG_00282, FVEG_12184.
* 5,6-Dihydroxyindole => Indole-5,6-quinone. 2 5,6-Dihydroxyindole + Oxygen <=> 2 Indole-5,6-quinone + 2 H2O (R04884, EC 1.14.18.1). Catalysed by tyrosinase: FVEG_01614, FVEG_03534, FVEG_03589, FVEG_04071, FVEG_06859, FVEG_07441, FVEG_07596, FVEG_07657, FVEG_08309, FVEG_09948, FVEG_10660, FVEG_11137, FVEG_11735, FVEG_12404, FVEG_12513, FVEG_12936, FVEG_13776.
* L-Tyrosine => Tyramine. L-Tyrosine <=> Tyramine + CO2 (R00736, EC 4.1.1.28). Catalysed by aromatic-L-amino-acid/L-tryptophan decarboxylase: FVEG_04215, FVEG_12988.
* Tyramine => 4-Hydroxyphenylacetaldehyde. Tyramine + H2O + Oxygen <=> 4-Hydroxyphenylacetaldehyde + Ammonia + Hydrogen peroxide (R02382, EC 1.4.3.21, 1.4.3.4). Catalysed by monoamine oxidase: FVEG_00169, FVEG_01667, FVEG_06242, FVEG_08362, FVEG_11008; primary-amine oxidase: FVEG_04368, FVEG_08565, FVEG_09371, FVEG_10879, FVEG_11764, FVEG_11971, FVEG_12223, FVEG_13749, FVEG_15472.
* 2,5-Dihydroxybenzoate => Maleylpyruvate. 2,5-Dihydroxybenzoate + Oxygen <=> Maleylpyruvate (R02656, EC 1.13.11.4). Catalysed by gentisate 1,2-dioxygenase: FVEG_03400, FVEG_08845.
* 3-Fumarylpyruvate => Pyruvate + Fumarate. 3-Fumarylpyruvate + H2O <=> Fumarate + Pyruvate (R01085, EC 3.7.1.5). Catalysed by acylpyruvate hydrolase: FVEG_08119.
* L-Tyrosine => Dopaquinone. 3,4-Dihydroxy-L-phenylalanine + L-Tyrosine + Oxygen <=> Dopaquinone + 3,4-Dihydroxy-L-phenylalanine + H2O (R02078, EC 1.14.18.1). Catalysed by tyrosinase: FVEG_01614, FVEG_03534, FVEG_03589, FVEG_04071, FVEG_06859, FVEG_07441, FVEG_07596, FVEG_07657, FVEG_08309, FVEG_09948, FVEG_10660, FVEG_11137, FVEG_11735, FVEG_12404, FVEG_12513, FVEG_12936, FVEG_13776.
* 2,4-Dihydroxyhept-2-enedioate => Succinate semialdehyde. Succinate semialdehyde + Pyruvate <=> 2,4-Dihydroxyhept-2-enedioate (R01647, EC 4.1.2.52). Catalysed by 4-hydroxy-2-oxoheptanedioate aldolase: FVEG_00013, FVEG_03491, FVEG_10151, FVEG_14817.
* Succinate semialdehyde => Succinate. Succinate semialdehyde + NAD+ + H2O <=> Succinate + NADH + H+ (R00713, EC 1.2.1.16). Catalysed by succinate-semialdehyde dehydrogenase / glutarate-semialdehyde dehydrogenase: FVEG_00170, FVEG_00612, FVEG_01669, FVEG_04334, FVEG_05238, FVEG_10384.
* Succinate semialdehyde => Succinate. Succinate semialdehyde + NADP+ + H2O <=> Succinate + NADPH + H+ (R00714, EC 1.2.1.16, 1.2.1.79). Catalysed by succinate-semialdehyde dehydrogenase / glutarate-semialdehyde dehydrogenase: FVEG_00170, FVEG_00612, FVEG_01669, FVEG_04334, FVEG_05238, FVEG_10384.
* Dopamine => 3,4-Dihydroxyphenylacetaldehyde. Dopamine + H2O + Oxygen <=> 3,4-Dihydroxyphenylacetaldehyde + Ammonia + Hydrogen peroxide (R04300, EC 1.4.3.21, 1.4.3.4). Catalysed by monoamine oxidase: FVEG_00169, FVEG_01667, FVEG_06242, FVEG_08362, FVEG_11008; primary-amine oxidase: FVEG_04368, FVEG_08565, FVEG_09371, FVEG_10879, FVEG_11764, FVEG_11971, FVEG_12223, FVEG_13749, FVEG_15472.
* Dopamine => 3-Methoxytyramine. S-Adenosyl-L-methionine + Dopamine <=> S-Adenosyl-L-homocysteine + 3-Methoxytyramine (R04301, EC 2.1.1.6). Catalysed by catechol O-methyltransferase: FVEG_00282, FVEG_12184.
* 3-Methoxytyramine => 3-Methoxy-4-hydroxyphenylacetaldehyde. 3-Methoxytyramine + H2O + Oxygen <=> 3-Methoxy-4-hydroxyphenylacetaldehyde + Hydrogen peroxide + Ammonia (R04890, EC 1.4.3.4). Catalysed by monoamine oxidase: FVEG_00169, FVEG_01667, FVEG_06242, FVEG_08362, FVEG_11008.
* L-Noradrenaline => 3,4-Dihydroxymandelaldehyde. L-Noradrenaline + H2O + Oxygen <=> 3,4-Dihydroxymandelaldehyde + Ammonia + Hydrogen peroxide (R02532, EC 1.4.3.4). Catalysed by monoamine oxidase: FVEG_00169, FVEG_01667, FVEG_06242, FVEG_08362, FVEG_11008.
* 3,4-Dihydroxymandelate <=> 3-Methoxy-4-hydroxymandelate. S-Adenosyl-L-methionine + 3,4-Dihydroxymandelate <=> S-Adenosyl-L-homocysteine + 3-Methoxy-4-hydroxymandelate (R04887, EC 2.1.1.6). Catalysed by catechol O-methyltransferase: FVEG_00282, FVEG_12184.
* L-Noradrenaline => L-Normetanephrine. S-Adenosyl-L-methionine + L-Noradrenaline <=> S-Adenosyl-L-homocysteine + L-Normetanephrine (R02534, EC 2.1.1.6). Catalysed by catechol O-methyltransferase: FVEG_00282, FVEG_12184.
* L-Normetanephrine => 3-Methoxy-4-hydroxyphenylglycolaldehyde. L-Normetanephrine + H2O + Oxygen <=> 3-Methoxy-4-hydroxyphenylglycolaldehyde + Ammonia + Hydrogen peroxide (R04893, EC 1.4.3.4). Catalysed by monoamine oxidase: FVEG_00169, FVEG_01667, FVEG_06242, FVEG_08362, FVEG_11008.
* L-Adrenaline => 3,4-Dihydroxymandelaldehyde. L-Adrenaline + H2O + Oxygen <=> 3,4-Dihydroxymandelaldehyde + Methylamine + Hydrogen peroxide (R02919, EC 1.4.3.4). Catalysed by monoamine oxidase: FVEG_00169, FVEG_01667, FVEG_06242, FVEG_08362, FVEG_11008.
* L-Adrenaline => L-Metanephrine. S-Adenosyl-L-methionine + L-Adrenaline <=> S-Adenosyl-L-homocysteine + L-Metanephrine (R02920, EC 2.1.1.6). Catalysed by catechol O-methyltransferase: FVEG_00282, FVEG_12184.
* L-Metanephrine => 3-Methoxy-4-hydroxyphenylglycolaldehyde. L-Metanephrine + H2O + Oxygen <=> 3-Methoxy-4-hydroxyphenylglycolaldehyde + Hydrogen peroxide + Methylamine (R04894, EC 1.4.3.4). Catalysed by monoamine oxidase: FVEG_00169, FVEG_01667, FVEG_06242, FVEG_08362, FVEG_11008.
* 3,4-Dihydroxyphenylethyleneglycol <=> 3,4-Dihydroxymandelaldehyde. 3,4-Dihydroxyphenylethyleneglycol + NAD+ <=> 3,4-Dihydroxymandelaldehyde + NADH + H+ (R04880, EC 1.1.1.1). Catalysed by S-(hydroxymethyl)glutathione dehydrogenase / alcohol dehydrogenase: FVEG_02930; alcohol dehydrogenase, propanol-preferring: FVEG_01593, FVEG_03343, FVEG_03423, FVEG_04343, FVEG_07491, FVEG_08625, FVEG_09983, FVEG_11531, FVEG_11999, FVEG_12455, FVEG_13244, FVEG_15740.
* 3,4-Dihydroxyphenylethyleneglycol => 3-Methoxy-4-hydroxyphenylethyleneglycol. S-Adenosyl-L-methionine + 3,4-Dihydroxyphenylethyleneglycol <=> S-Adenosyl-L-homocysteine + 3-Methoxy-4-hydroxyphenylethyleneglycol (R04881, EC 2.1.1.6). Catalysed by catechol O-methyltransferase: FVEG_00282, FVEG_12184.

Modules complete in this genome:
* Tyrosine degradation, tyrosine => homogentisate (M00044)
